Pathway: Phospholipase D signaling pathway - Moschus berezovskii (Chinese forest musk deer)
KEGG pathway mbez04072
Organism: Moschus berezovskii (Chinese forest musk deer) (Eukaryotes > Animals > Mammals > Artiodactyla)
Derived from the reference map by orthology, which does not show that the pathway is active here.
Class: Environmental Information Processing > Signal transduction

## Interactions and regulation (reference wiring, genes placed by orthology)
  Key: -> activation, -| inhibition, => induced expression, =| repressed expression, --- binding, -+- dissociation, ..> indirect effect, -/- lost interaction, ... state change.
  EGF -> EGFR group (EGFR, PDGFRA, PDGFRB, KIT, INSR)
  EGFR group -> GRB2; SHC1 group (SHC1, SHC2, SHC3, SHC4); GAB1/GAB2; PTPN11/129551400 [PTPN11]; PIK3CB group (PIK3CB, PIK3CD, PIK3R3, PIK3R1, PIK3R2)
  SHC1 group -> SOS1/SOS2
  SOS1/SOS2 -> HRAS group (HRAS, KRAS, NRAS, MRAS, RRAS, RRAS2)
  HRAS group -> RALGDS
  RALGDS -> RALA/RALB/129535089 [RALB]
  RALA/RALB/129535089 [RALB] -> PLD2/PLD1
  PLD2/PLD1 -> Phosphatidate
  Phosphatidate -> MTOR; SPHK1/SPHK2; RAF1; PIP5K1A/PIP5K1B/PIP5K1C
  RAF1 -> MAP2K1/MAP2K2 (phosphorylation)
  MAP2K1/MAP2K2 -> MAPK1/MAPK3 (phosphorylation)
  SPHK1/SPHK2 -> Sphingosine 1-phosphate
  PIP5K1A/PIP5K1B/PIP5K1C -> 1-Phosphatidyl-D-myo-inositol 4,5-bisphosphate
  1-Phosphatidyl-D-myo-inositol 4,5-bisphosphate -> PLD2/PLD1
  GRB2 -> SOS1/SOS2
  PTPN11/129551400 [PTPN11] -> SOS1/SOS2
  GAB1/GAB2 -> SOS1/SOS2
  PIK3CB group -> Phosphatidylinositol-3,4,5-trisphosphate
  Phosphatidylinositol-3,4,5-trisphosphate -> AKT2/AKT1/AKT3; ARF1 group (ARF1, ARF6, 129538298 [ARF1_2], 129544519 [ARF1_2]); RHOA/129539448 [RHOA]
  AKT2/AKT1/AKT3 -| TSC1/TSC2 (phosphorylation)
  TSC1/TSC2 -| RHEB/129550533 [RHEB]
  RHEB/129550533 [RHEB] -> MTOR
  RHOA/129539448 [RHOA] -> PLD2/PLD1
  ARF1 group -> PLD2/PLD1
  PDGFA group (PDGFA, PDGFB, PDGFC, PDGFD) -> EGFR group
  KITLG -> EGFR group
  INS -> EGFR group
  PLCG1/PLCG2 -> D-myo-Inositol 1,4,5-trisphosphate; Diacylglycerol
  Diacylglycerol -> PRKCA
  PRKCA -> PLD2/PLD1
  F2 -> AGTR1 group (AGTR1, F2R, GRM1, GRM2, GRM3, GRM4, GRM5, GRM6, GRM7, GRM8, AVPR1A, AVPR1B, AVPR2, LPAR1, LPAR2, LPAR3, LPAR4, LPAR5, LPAR6, PTGFR, CXCR1, CXCR2)
  AGTR1 group -> PLCB3 group (PLCB3, PLCB4, PLCB1, PLCB2) (indirect effect)
  AGTR1 group -> GNA12; GNA13; GNAS/129561531 [GNAS]
  GNA12 -> PTK2B
  PTK2B -> RHOA/129539448 [RHOA]
  PLCB3 group -> Diacylglycerol
  GNAS/129561531 [GNAS] -> ADCY1 group (ADCY1, ADCY2, ADCY3, ADCY4, ADCY5, ADCY6, ADCY7, ADCY8, ADCY9)
  ADCY1 group -> 3',5'-Cyclic AMP
  3',5'-Cyclic AMP -> RAPGEF3/RAPGEF4
  RAPGEF3/RAPGEF4 -> RRAS/RRAS2
  RRAS/RRAS2 -> PLD2/PLD1
  GNA13 -> PIK3CG/PIK3R6/PIK3R5
  PIK3CG/PIK3R6/PIK3R5 -> Phosphatidylinositol-3,4,5-trisphosphate
  Phosphatidylinositol-3,4,5-trisphosphate -> CYTH4 group (CYTH4, CYTH1, CYTH3, CYTH2)
  CYTH4 group -> ARF1/129538298 [ARF1_2]/129544519 [ARF1_2]
  ARF1/129538298 [ARF1_2]/129544519 [ARF1_2] -> PLD2/PLD1
  AGT -> AGTR1 group
  FCER1A/MS4A2/FCER1G -> FYN; SYK
  FYN -> GAB2 (phosphorylation)
  GAB2 -> PIK3CB group
  SYK -> GAB2 (phosphorylation)
  AVP -> AGTR1 group
  Prostaglandin F2alpha -> AGTR1 group
  1-Acyl-sn-glycerol 3-phosphate -> AGTR1 group
  L-Glutamate -> AGTR1 group
  CXCL8 -> AGTR1 group

## Genes
  PIP5K1A (129541834): phosphatidylinositol 4-phosphate 5-kinase type-1 alpha [K00889; EC 2.7.1.68]
  PIP5K1B (129557632): phosphatidylinositol 4-phosphate 5-kinase type-1 beta isoform X1 [K00889; EC 2.7.1.68]
  PIP5K1C (129558539): phosphatidylinositol 4-phosphate 5-kinase type-1 gamma isoform X1 [K00889; EC 2.7.1.68]
  DGKA (129536305): diacylglycerol kinase alpha isoform X1 [K00901; EC 2.7.1.107]
  129537450: LOW QUALITY PROTEIN: diacylglycerol kinase kappa-like [K00901; EC 2.7.1.107]
  DGKE (129538956): diacylglycerol kinase epsilon [K00901; EC 2.7.1.107]
  DGKD (129540654): diacylglycerol kinase delta isoform X1 [K00901; EC 2.7.1.107]
  DGKG (129544757): diacylglycerol kinase gamma isoform X1 [K00901; EC 2.7.1.107]
  DGKB (129552266): diacylglycerol kinase beta isoform X1 [K00901; EC 2.7.1.107]
  DGKI (129552684): diacylglycerol kinase iota [K00901; EC 2.7.1.107]
  DGKZ (129554795): diacylglycerol kinase zeta isoform X1 [K00901; EC 2.7.1.107]
  DGKH (129556228): diacylglycerol kinase eta isoform X1 [K00901; EC 2.7.1.107]
  DGKQ (129562172): diacylglycerol kinase theta isoform X1 [K00901; EC 2.7.1.107]
  PIK3CB (129547146): phosphatidylinositol 4,5-bisphosphate 3-kinase catalytic subunit beta isoform isoform X1 [K00922; EC 2.7.1.153]
  PIK3CD (129551508): phosphatidylinositol 4,5-bisphosphate 3-kinase catalytic subunit delta isoform isoform X1 [K00922; EC 2.7.1.153]
  PLPP3 (129541769): phospholipid phosphatase 3 [K01080; EC 3.1.3.4, 3.1.3.113, 3.1.3.114, 3.1.3.115]
  PLPP1 (129553256): phospholipid phosphatase 1 isoform X1 [K01080; EC 3.1.3.4, 3.1.3.113, 3.1.3.114, 3.1.3.115]
  PLPP2 (129558385): phospholipid phosphatase 2 isoform X1 [K01080; EC 3.1.3.4, 3.1.3.113, 3.1.3.114, 3.1.3.115]
  129558857: phospholipid phosphatase 3-like [K01080; EC 3.1.3.4, 3.1.3.113, 3.1.3.114, 3.1.3.115]
  PLD2 (129542392): phospholipase D2 isoform X1 [K01115; EC 3.1.4.4]
  PLD1 (129551706): phospholipase D1 [K01115; EC 3.1.4.4]
  PLCG1 (129563552): 1-phosphatidylinositol 4,5-bisphosphate phosphodiesterase gamma-1 isoform X1 [K01116; EC 3.1.4.11]
  F2 (129554803): prothrombin isoform X1 [K01313; EC 3.4.21.5]
  DNM1 (129539058): dynamin-1 isoform X1 [K01528; EC 3.6.5.5]
  DNM3 (129550979): dynamin-3-like [K01528; EC 3.6.5.5]
  PIK3R3 (129540801): phosphatidylinositol 3-kinase regulatory subunit gamma isoform X1 [K02649]
  PIK3R1 (129553207): phosphatidylinositol 3-kinase regulatory subunit alpha [K02649]
  PIK3R2 (129559156): phosphatidylinositol 3-kinase regulatory subunit beta [K02649]
  PRKCA (129544793): protein kinase C alpha type isoform X1 [K02677; EC 2.7.11.13]
  HRAS (129548597): GTPase HRas isoform X1 [K02833]
  SOS1 (129539931): son of sevenless homolog 1 isoform X1 [K03099]
  SOS2 (129562678): son of sevenless homolog 2 [K03099]
  F2R (129563109): proteinase-activated receptor 1 [K03914]
  AGTR1 (129546793): type-1 angiotensin II receptor [K04166]
  CXCR1 (129538412): C-X-C chemokine receptor type 1 [K04175]
  AVPR1A (129537060): arginine vasopressin receptor 1A [K04226]
  AVPR1B (129551125): arginine vasopressin receptor 1B [K04227]
  AVPR2 (129535173): arginine vasopressin receptor 2 [K04228]
  PTGFR (129541263): prostaglandin F receptor [K04262]
  LPAR6 (129556265): lysophosphatidic acid receptor 6 [K04273]
  LPAR4 (129534915): lysophosphatidic acid receptor 4 [K04275]
  LPAR1 (129557044): lysophosphatidic acid receptor 1 [K04289]
  LPAR2 (129559073): lysophosphatidic acid receptor 2 [K04291]
  LPAR3 (129540888): lysophosphatidic acid receptor 3 isoform X1 [K04294]
  GNA12 (129545783): guanine nucleotide-binding protein subunit alpha-12 isoform X1 [K04346]
  RAPGEF4 (129537653): rap guanine nucleotide exchange factor 4 isoform X1 [K04351]
  EGF (129561712): LOW QUALITY PROTEIN: pro-epidermal growth factor [K04357]
  PDGFA (129545815): platelet-derived growth factor subunit A [K04359]
  EGFR (129548207): epidermal growth factor receptor isoform X1 [K04361; EC 2.7.10.1]
  PDGFRA (129562088): platelet-derived growth factor receptor alpha [K04363; EC 2.7.10.1]
  GRB2 (129544725): growth factor receptor-bound protein 2 [K04364]
  RAF1 (129547721): RAF proto-oncogene serine/threonine-protein kinase isoform X1 [K04366; EC 2.7.11.1]
  MAP2K1 (129562372): dual specificity mitogen-activated protein kinase kinase 1 isoform X1 [K04368; EC 2.7.12.2]
  MAP2K2 (129558523): dual specificity mitogen-activated protein kinase kinase 2 [K04369; EC 2.7.12.2]
  MAPK1 (129542485): mitogen-activated protein kinase 1 [K04371; EC 2.7.11.24]
  MAPK3 (129545501): mitogen-activated protein kinase 3 [K04371; EC 2.7.11.24]
  AKT2 (129546814): RAC-beta serine/threonine-protein kinase [K04456; EC 2.7.11.1]
  AKT1 (129550706): RAC-alpha serine/threonine-protein kinase [K04456; EC 2.7.11.1]
  AKT3 (129551602): RAC-gamma serine/threonine-protein kinase isoform X1 [K04456; EC 2.7.11.1]
  129539448: transforming protein RhoA-like [K04513]
  RHOA (129547838): transforming protein RhoA [K04513]
  INS (129548407): insulin [K04526]
  INSR (129558099): insulin receptor isoform X1 [K04527; EC 2.7.10.1]
  GRM1 (129561218): metabotropic glutamate receptor 1 [K04603]
  GRM5 (129549079): metabotropic glutamate receptor 5 [K04604]
  GRM2 (129547884): metabotropic glutamate receptor 2 [K04605]
  GRM3 (129552329): metabotropic glutamate receptor 3 [K04606]
  GRM4 (129543649): metabotropic glutamate receptor 4 [K04607]
  GRM6 (129558052): metabotropic glutamate receptor 6 [K04608]
  GRM7 (129548043): metabotropic glutamate receptor 7 [K04609]
  GRM8 (129552615): metabotropic glutamate receptor 8 [K04610]
  GNAS (129561499): guanine nucleotide-binding protein G(s) subunit alpha isoforms short isoform X1 [K04632]
  129561531: neuroendocrine secretory protein 55 [K04632]
  GNA13 (129544787): guanine nucleotide-binding protein subunit alpha-13 [K04639]
  SPHK1 (129544690): sphingosine kinase 1 isoform X1 [K04718; EC 2.7.1.91]
  SPHK2 (129546581): sphingosine kinase 2 isoform X1 [K04718; EC 2.7.1.91]
  CXCR2 (129538314): C-X-C chemokine receptor type 2 [K05050]
  PDGFRB (129558396): platelet-derived growth factor receptor beta isoform X1 [K05089; EC 2.7.10.1]
  KIT (129561998): mast/stem cell growth factor receptor Kit isoform X1 [K05091; EC 2.7.10.1]
  AVP (129555508): arginine vasopressin [K05242]
  PDGFC (129542873): platelet-derived growth factor C isoform X1 [K05450]
  PDGFD (129554238): platelet-derived growth factor D isoform X1 [K05450]
  KITLG (129535752): kit ligand isoform X1 [K05461]
  FYN (129561305): tyrosine-protein kinase Fyn isoform X1 [K05703; EC 2.7.10.2]
  SYK (129557183): tyrosine-protein kinase SYK [K05855; EC 2.7.10.2]
  PLCB3 (129548814): 1-phosphatidylinositol 4,5-bisphosphate phosphodiesterase beta-3 isoform X1 [K05858; EC 3.1.4.11]
  PLCB4 (129556526): 1-phosphatidylinositol 4,5-bisphosphate phosphodiesterase beta-4 isoform X1 [K05858; EC 3.1.4.11]
  PLCB1 (129556560): 1-phosphatidylinositol 4,5-bisphosphate phosphodiesterase beta-1 isoform X1 [K05858; EC 3.1.4.11]
  PLCB2 (129563187): 1-phosphatidylinositol 4,5-bisphosphate phosphodiesterase beta-2 isoform X1 [K05858; EC 3.1.4.11]
  PLCG2 (129547229): 1-phosphatidylinositol 4,5-bisphosphate phosphodiesterase gamma-2 [K05859; EC 3.1.4.11]
  PTK2B (129556920): protein-tyrosine kinase 2-beta isoform X1 [K05871; EC 2.7.10.2]
  SHC1 (129541489): SHC-transforming protein 1 isoform X1 [K06279]
  MTOR (129551531): serine/threonine-protein kinase mTOR isoform X1 [K07203; EC 2.7.11.1]
  TSC1 (129539141): hamartin isoform X1 [K07206]
  TSC2 (129545260): tuberin isoform X1 [K07207]
  129550533: Ras homolog enriched in brain [K07208]
  RHEB (129552798): GTP-binding protein Rheb [K07208]
  PTPN11 (129542192): tyrosine-protein phosphatase non-receptor type 11 isoform X1 [K07293; EC 3.1.3.48]
  129551400: tyrosine-protein phosphatase non-receptor type 11-like [K07293; EC 3.1.3.48]
  KRAS (129537164): GTPase KRas isoform X1 [K07827]
  NRAS (129541808): GTPase NRas [K07828]
  RRAS (129546539): ras-related protein R-Ras [K07829]
  RRAS2 (129554492): ras-related protein R-Ras2 [K07830]
  MRAS (129547251): ras-related protein M-Ras [K07831]
  RALA (129552583): ras-related protein Ral-A [K07834]
  129535089: ras-related protein Ral-B-like [K07835]
  RALB (129537511): ras-related protein Ral-B isoform X1 [K07835]
  129538298: ADP-ribosylation factor 2-like [K07937]
  129544519: ADP-ribosylation factor 2 [K07937]
  ARF1 (129558048): ADP-ribosylation factor 1 [K07937]
  ARF6 (129562494): ADP-ribosylation factor 6 [K07941]
  FCER1G (129541196): high affinity immunoglobulin epsilon receptor subunit gamma isoform X1 [K07983]
  RAPGEF3 (129536287): rap guanine nucleotide exchange factor 3 isoform X1 [K08014]
  ADCY1 (129552085): adenylate cyclase type 1 [K08041; EC 4.6.1.1]
  ADCY2 (129553378): adenylate cyclase type 2 [K08042; EC 4.6.1.1]
  ADCY3 (129539229): adenylate cyclase type 3 [K08043; EC 4.6.1.1]
  ADCY4 (129562463): adenylate cyclase type 4 [K08044; EC 4.6.1.1]
  ADCY5 (129536585): adenylate cyclase type 5 [K08045; EC 4.6.1.1]
  ADCY6 (129535859): adenylate cyclase type 6 isoform X1 [K08046; EC 4.6.1.1]
  ADCY7 (129547117): adenylate cyclase type 7 isoform X1 [K08047; EC 4.6.1.1]
  ADCY8 (129560440): adenylate cyclase type 8 [K08048; EC 4.6.1.1]
  ADCY9 (129545325): adenylate cyclase type 9 [K08049; EC 4.6.1.1]
  FCER1A (129541109): high affinity immunoglobulin epsilon receptor subunit alpha [K08089]
  MS4A2 (129554210): high affinity immunoglobulin epsilon receptor subunit beta [K08090]
  GAB2 (129549043): GRB2-associated-binding protein 2 isoform X1 [K08091]
  LPAR5 (129535685): lysophosphatidic acid receptor 5 [K08390]
  RALGDS (129539155): ral guanine nucleotide dissociation stimulator isoform X1 [K08732]
  GAB1 (129542786): GRB2-associated-binding protein 1 isoform X1 [K09593]
  AGT (129555920): angiotensinogen isoform X1 [K09821]
  CXCL8 (129562064): interleukin-8 [K10030]
  AGPAT2 (129539209): 1-acyl-sn-glycerol-3-phosphate acyltransferase beta isoform X1 [K13509; EC 2.3.1.51]
  AGPAT1 (129543261): 1-acyl-sn-glycerol-3-phosphate acyltransferase alpha [K13509; EC 2.3.1.51]
  AGPAT3 (129548332): 1-acyl-sn-glycerol-3-phosphate acyltransferase gamma [K13523; EC 2.3.1.51, 2.3.1.-]
  AGPAT4 (129561295): 1-acyl-sn-glycerol-3-phosphate acyltransferase delta isoform X1 [K13523; EC 2.3.1.51, 2.3.1.-]
  PLA2G4A (129551278): cytosolic phospholipase A2 [K16342; EC 3.1.1.4]
  PLA2G4B (129562601): cytosolic phospholipase A2 beta [K16342; EC 3.1.1.4]
  129562711: cytosolic phospholipase A2-like [K16342; EC 3.1.1.4]
  PLA2G4D (129563204): cytosolic phospholipase A2 delta [K16342; EC 3.1.1.4]
  PLA2G4F (129563217): cytosolic phospholipase A2 zeta [K16342; EC 3.1.1.4]
  PLA2G4E (129563236): cytosolic phospholipase A2 epsilon [K16342; EC 3.1.1.4]
  PDGFB (129536369): platelet-derived growth factor subunit B [K17386]
  SHC2 (129558379): SHC-transforming protein 2 [K17447]
  SHC3 (129557186): SHC-transforming protein 3 [K17448]
  SHC4 (129562932): SHC-transforming protein 4 [K17449]
  CYTH4 (129536530): cytohesin-4 isoform X1 [K18441]
  CYTH1 (129544659): cytohesin-1 isoform X1 [K18441]
  CYTH3 (129545756): cytohesin-3 isoform X1 [K18441]
  CYTH2 (129546586): cytohesin-2 isoform X1 [K18441]
  AGPAT5 (129549281): 1-acyl-sn-glycerol-3-phosphate acyltransferase epsilon isoform X1 [K19007; EC 2.3.1.51]
  PIK3CG (129552393): phosphatidylinositol 4,5-bisphosphate 3-kinase catalytic subunit gamma isoform isoform X1 [K21289; EC 2.7.1.153]
  PIK3R6 (129543633): phosphoinositide 3-kinase regulatory subunit 6 [K21290]
  PIK3R5 (129543654): phosphoinositide 3-kinase regulatory subunit 5 isoform X1 [K21290]
  DNM2 (129559547): dynamin-2 isoform X1 [K23484; EC 3.6.5.5]
